Organism: Nocardia ignorata. Proteins placed by automatic annotation (unreviewed entries).

Other members. Genes: efp (DFR75_101451, A0A4R6PS91)

Pathway: polypeptide chain elongation (protein biosynthesis) in Nocardia ignorata.
